# Protein digestion and absorption - Myotis davidii (David's myotis)
KEGG pathway myd04974
Organism: Myotis davidii (David's myotis) (Eukaryotes > Animals > Mammals > Chiroptera)
Derived from the reference map by orthology, which does not show that the pathway is active here.
Class: Organismal Systems > Digestive system

Genes:
DPP4 (102764554): dipeptidyl-peptidase 4 [K01278; EC 3.4.14.5]
PRCP (102774392): prolylcarboxypeptidase [K01285; EC 3.4.16.2]
CPB1 (102772230): carboxypeptidase B [K01291; EC 3.4.17.2]
CPA2 (102774890): carboxypeptidase A2 [K01298; EC 3.4.17.15]
CPB2 (102755974): carboxypeptidase B2 [K01300; EC 3.4.17.20]
CTRB1 (102752429): chymotrypsin [K01310; EC 3.4.21.1]
102768314: trypsin [K01312; EC 3.4.21.4]
CELA3B (102758633): pancreatic endopeptidase E [K01345; EC 3.4.21.70]
CELA2A (102759032): pancreatic elastase II [K01346; EC 3.4.21.71]
MME (102757655): neprilysin [K01389; EC 3.4.24.11]
MEP1A (102754774): meprin A [K01395; EC 3.4.24.18]
ATP1A2 (102757270): sodium/potassium-transporting ATPase subunit alpha [K01539; EC 7.2.2.13]
ATP1A4 (102757556): sodium/potassium-transporting ATPase subunit alpha [K01539; EC 7.2.2.13]
ATP1A3 (102762810): sodium/potassium-transporting ATPase subunit alpha [K01539; EC 7.2.2.13]
ATP1A1 (102770472): sodium/potassium-transporting ATPase subunit alpha [K01539; EC 7.2.2.13]
ATP1B3 (102760424): sodium/potassium-transporting ATPase subunit beta [K01540]
ATP1B4 (102761222): sodium/potassium-transporting ATPase subunit beta [K01540]
ATP1B1 (102762820): sodium/potassium-transporting ATPase subunit beta [K01540]
KCNE3 (102758902): potassium voltage-gated channel Isk-related subfamily E member 3 [K04897]
KCNK5 (102775201): potassium channel subfamily K member 5 [K04916]
KCNN4 (102773797): potassium intermediate/small conductance calcium-activated channel subfamily N member 4 [K04945]
KCNJ13 (102767381): potassium inwardly-rectifying channel subfamily J member 13 [K05006]
SLC6A19 (102769398): solute carrier family 6 member 19 [K05334]
SLC1A1 (102764378): solute carrier family 1 member 1 [K05612]
SLC1A5 (102773458): solute carrier family 1 member 5 [K05616]
SLC8A2 (102755776): solute carrier family 8 member A2 [K05849]
SLC8A3 (102758739): solute carrier family 8 member A3 [K05849]
SLC8A1 (102759624): solute carrier family 8 member A1 [K05849]
102766425: sodium/calcium exchanger 1 [K05849]
COL1A2 (102770947): collagen type I alpha 2 chain [K06236]
COL1A1 (102772822): collagen type I alpha 1 chain [K06236]
COL4A2 (102752490): collagen type IV alpha 2 chain [K06237]
COL4A1 (102752777): collagen type IV alpha 1 chain [K06237]
COL4A4 (102764359): collagen type IV alpha 4 chain [K06237]
COL4A3 (102764638): collagen type IV alpha 3 chain [K06237]
COL4A5 (102768696): collagen type IV alpha 5 chain [K06237]
COL4A6 (102774545): collagen type IV alpha 6 chain [K06237]
COL6A2 (102756186): collagen type VI alpha 2 chain [K06238]
COL6A3 (102758253): collagen type VI alpha 3 chain [K06238]
COL6A1 (102761570): collagen type VI alpha 1 chain [K06238]
102761905: collagen alpha-4(VI) chain [K06238]
COL6A5 (102768549): collagen type VI alpha 5 chain [K06238]
COL6A6 (102768839): collagen type VI alpha 6 chain [K06238]
SLC3A2 (102754570): solute carrier family 3 member 2 [K06519]
COL18A1 (102762435): collagen type XVIII alpha [K06823]
COL17A1 (102760113): collagen type XVII alpha [K07603]
COL9A1 (102764185): collagen type IX alpha 1 chain [K08131]
COL9A2 (102767565): collagen type IX alpha 2 chain [K08131]
COL9A3 (102773089): collagen type IX alpha 3 chain [K08131]
COL12A1 (102752594): collagen type XII alpha [K08132]
COL14A1 (102775062): collagen type XIV alpha [K08133]
COL15A1 (102765476): collagen type XV alpha [K08135]
SLC16A10 (102758910): solute carrier family 16 member 10 [K08187]
MEP1B (102761324): meprin B [K08606; EC 3.4.24.63]
CPA1 (102774311): carboxypeptidase A1 [K08779; EC 3.4.17.1]
CPA3 (102771945): carboxypeptidase A3 [K08780; EC 3.4.17.1]
CTRL (102767982): chymotrypsin-like protease [K09632; EC 3.4.21.-]
ACE2 (102763166): angiotensin I converting enzyme 2 [K09708; EC 3.4.17.23]
SLC9A3 (102767673): solute carrier family 9 member A3 [K12040]
SLC7A8 (102754598): solute carrier family 7 member 8 [K13781]
SLC7A7 (102772647): solute carrier family 7 member 7 [K13867]
SLC7A9 (102755080): solute carrier family 7 member 9 [K13868]
102760364: b(0,+)-type amino acid transporter 1 [K13868]
SLC15A1 (102765068): solute carrier family 15 member 1 [K14206]
SLC38A2 (102751468): solute carrier family 38 member 2 [K14207]
XPNPEP2 (102752137): Xaa-Pro aminopeptidase 2 [K14208; EC 3.4.11.9]
SLC36A3 (102767502): solute carrier family 36 member 3 [K14209]
SLC36A2 (102772209): proton-coupled amino acid transporter 2 [K14209]
SLC36A1 (102772498): proton-coupled amino acid transporter 1 [K14209]
SLC36A4 (102775465): solute carrier family 36 member 4 [K14209]
SLC3A1 (102761477): solute carrier family 3 member 1 [K14210]
ELN (102773580): elastin [K14211]
COL13A1 (102764436): collagen type XIII alpha [K16617]
COL7A1 (102762475): collagen type VII alpha [K16628]
COL21A1 (102769478): collagen type XXI alpha [K16629]
COL22A1 (102763426): collagen type XXII alpha [K16630]
COL10A1 (102766489): collagen type X alpha [K19479]
COL2A1 (102768294): collagen type II alpha 1 chain [K19719]
COL3A1 (102765218): collagen type III alpha 1 chain [K19720]
COL27A1 (102752771): collagen type V/XI/XXIV/XXVII, alpha [K19721]
COL11A1 (102757330): collagen type V/XI/XXIV/XXVII, alpha [K19721]
COL24A1 (102760794): collagen type V/XI/XXIV/XXVII, alpha [K19721]
102761370: collagen type V/XI/XXIV/XXVII, alpha [K19721]
COL5A2 (102765518): collagen type V/XI/XXIV/XXVII, alpha [K19721]
COL5A3 (102765608): collagen type V/XI/XXIV/XXVII, alpha [K19721]
COL11A2 (102767227): collagen type V/XI/XXIV/XXVII, alpha [K19721]
COL8A2 (102768417): collagen type VIII alpha [K23455]
COL8A1 (102772819): collagen type VIII alpha [K23455]
COL28A1 (102763966): collagen type XXVIII alpha [K23619]
COL16A1 (102769081): collagen type XVI alpha [K24339]
COL19A1 (102756228): collagen type XIX alpha [K24340]
COL23A1 (102763686): collagen type XXIII alpha [K24355]
102756642: collagen type XXV alpha [K24356]
COL20A1 (102772801): collagen type XX alpha [K24357]
COL26A1 (102754671): collagen type XXVI alpha (EMI domain-containing protein 2) [K24358]
